AGORA2 Prevotella aurantiaca JCM 15754: Peptide metabolism
Organism: Prevotella aurantiaca JCM 15754
18 reactions and 2 genes.
Reactions are grouped by the subsystem they have in other AGORA2 strains.

reaction | equation | compartment | EC | gene rule | PMID
ALAASP1c: Hydrolysis of L-alanyl-L-aspartate | L-alanyl-L-aspartate + Water ⇌ L-alanine + L-aspartate | cytoplasm | 3.4.11.23 | JCM15754_RS02275 or JCM15754_RS03120 | -
ALAGLN1c: Hydrolysis of L-alanyl-L-glutamine | L-alanyl-L-glutamine + Water ⇌ L-alanine + L-glutamine | cytoplasm | 3.4.11.23 | JCM15754_RS03120 or JCM15754_RS02275 | -
ALAGLU1c: Hydrolysis of L-alanyl-L-glutamate | L-alanyl-L-glutamate + Water ⇌ L-alanine + L-glutamate | cytoplasm | 3.4.11.23 | JCM15754_RS03120 or JCM15754_RS02275 | -
ALAGLY1c: Hydrolysis of L-alanylglycine | L-alanylglycine + Water ⇌ L-alanine + Glycine | cytoplasm | 3.4.11.23 | JCM15754_RS02275 or JCM15754_RS03120 | -
ALAHIS1c: Hydrolysis of L-alanyl-L-histidine | L-alanyl-L-histidine + Water ⇌ L-alanine + L-histidine | cytoplasm | 3.4.11.23 | JCM15754_RS03120 or JCM15754_RS02275 | -
ALALEU1c: Hydrolysis of L-alanyl-L-leucine | L-alanyl-L-leucine + Water ⇌ L-alanine + L-leucine | cytoplasm | 3.4.11.23 | JCM15754_RS03120 or JCM15754_RS02275 | -
ALATHR1c: Hydrolysis of L-alanyl-L-threonine | L-alanyl-L-threonine + Water ⇌ L-alanine + L-threonine | cytoplasm | 3.4.11.23 | JCM15754_RS02275 or JCM15754_RS03120 | -
METALA1c: Hydrolysis of L-methionyl-L-alanine | Water + L-methionyl-L-alanine ⇌ L-alanine + L-methionine | cytoplasm | 3.4.11.23 | JCM15754_RS02275 or JCM15754_RS03120 | -
GLYMET1c: Hydrolysis of Glycyl-L-methionine | Glycyl-L-methionine + Water ⇌ Glycine + L-methionine | cytoplasm | 3.4.11.23 | JCM15754_RS02275 or JCM15754_RS03120 | -
GLYASN1c: Hydrolysis of Glycyl-L-asparagine | Glycyl-L-asparagine + Water ⇌ L-asparagine + Glycine | cytoplasm | 3.4.11.23 | JCM15754_RS02275 or JCM15754_RS03120 | -
GLYASP1c: Hydrolysis of Glycyl-L-aspartate | Glycyl-L-aspartate + Water ⇌ L-aspartate + Glycine | cytoplasm | 3.4.11.23 | JCM15754_RS02275 or JCM15754_RS03120 | -
GLYGLN1c: Hydrolysis of Glycyl-L-glutamine | Glycyl-L-glutamine + Water ⇌ L-glutamine + Glycine | cytoplasm | 3.4.11.23 | JCM15754_RS02275 or JCM15754_RS03120 | -
GLYGLU1c: Hydrolysis of Glycyl-L-glutamate | Glycyl-L-glutamate + Water ⇌ L-glutamate + Glycine | cytoplasm | 3.4.11.23 | JCM15754_RS02275 or JCM15754_RS03120 | -
GLYLEUHYDROc: Hydrolysis of Glycylleucine | Glycylleucine + Water ⇌ Glycine + L-leucine | cytoplasm | 3.4.11.2 | JCM15754_RS02275 or JCM15754_RS03120 | -
GLYPHEHYc: Hydrolysis of Glycylphenylalanine | Glycylphenylalanine + Water ⇌ Glycine + L-phenylalanine | cytoplasm | 3.4.11.2 | JCM15754_RS03120 or JCM15754_RS02275 | -
GLYPROPRO1c: Hydrolysis of Prolylglycine | Glycylproline + Water ⇌ Glycine + L-proline | cytoplasm | 3.4.13.18 | JCM15754_RS03120 or JCM15754_RS02275 | -
GLYTYR1c: Hydrolysis of Glycyl-L-tyrosine | Glycyl-L-tyrosine + Water ⇌ Glycine + L-tyrosine | cytoplasm | 3.4.11.23 | JCM15754_RS02275 or JCM15754_RS03120 | -
AMPTASEGC: Gly-Cys aminopeptidase | Gly-Cys + Water → L-cysteine + Glycine | cytoplasm | - | JCM15754_RS03120 or JCM15754_RS02275 | -